Lipoprotein biosynthesis (diacylglyceryl transfer) in Sphingomonas montanisoli

Class: Protein modification. Proteins placed by automatic annotation (unreviewed entries).

Member: phosphatidylglycerol--prolipoprotein diacylglyceryl transferase (EC 2.5.1.145). Genes: lgt (FYJ91_09570, A0A5D9C7W9)
  L-cysteinyl-[prolipoprotein] + a 1,2-diacyl-sn-glycero-3-phospho-(1'-sn-glycerol) = an S-1,2-diacyl-sn-glyceryl-L-cysteinyl-[prolipoprotein] + sn-glycerol 1-phosphate + H(+) [RHEA:56712]
